Organism: Panicum hallii
Source: MapMan bin assignment (PLAZA 5.0)

Genes assigned to this bin (3):
- Pahal.9G002600
- Pahal.3G345200
- Pahal.2G125000

MapMan bin: Photosynthesis > photophosphorylation > chlororespiration > NADH dehydrogenase-like (NDH) complex > assembly and maintenance > Cpn60 chaperonin heterodimer > subunit alpha
Identifier: 1.1.8.1.6.2.1
Parent bin: Photosynthesis > photophosphorylation > chlororespiration > NADH dehydrogenase-like (NDH) complex > assembly and maintenance > Cpn60 chaperonin heterodimer
